Amino acids and related molecules in Algoriphagus machipongonensis PR1
Subsystem of EMBL GEMs Algoriphagus machipongonensis PR1, a genome-scale metabolic model of Algoriphagus machipongonensis PR1. It holds 16 reactions and 11 genes.
The model file names no subsystems; reactions are grouped by the subsystem or pathway that their identifiers have in BiGG, VMH, KEGG or MetaCyc, so a group may be only a fragment of its pathway.

1. Tetrahydrodipicolinate acetyltransferase (APATi), EC 2.3.1.-, 2.3.1.89
   Acetyl-CoA + H2O + 2,3,4,5-Tetrahydrodipicolinate → Coenzyme A + N Acetyl L 2 amino 6 oxopimelate  (cytosol)
   Genes: WP_008198394.1

2. Acetyl L L diaminopimelate aminotransferase (APTA1i)
   L-Glutamate + N Acetyl L 2 amino 6 oxopimelate → 2-Oxoglutarate + N6 Acetyl LL 2 6 diaminopimelate  (cytosol)

3. N6 acetyl LL 2 6 diaminoheptanedioate amidohydrolase (ADPDA)
   H2O + N6 Acetyl LL 2 6 diaminopimelate ⇌ LL-2,6-Diaminoheptanedioate + Acetate  (cytosol)
   Genes: WP_008197559.1

4. Arginase (ARGN_1), EC 3.5.3.1
   L-Arginine + H2O → Urea + L Ornithine  (cytosol)
   Genes: WP_008201225.1

5. Ornithine transacetylase (ORNTAC_1), EC 2.3.1.35
   N2-Acetyl-L-ornithine + L-Glutamate ⇌ N-Acetyl-L-glutamate + L Ornithine  (cytosol)
   Genes: WP_008198458.1

6. Dihydroxy acid dehydratase  2 3 dihydroxy 3 methylpentanoate (DHAD3)
   (R)-2,3-Dihydroxy-3-methylpentanoate → H2O + R 2 Oxo 3 methylpentanoate  (cytosol)

7. Isoleucine dehydrogenase (ILEDHr), EC 1.4.1.20, 1.4.1.9
   H2O + L-Isoleucine + Nicotinamide adenine dinucleotide ⇌ H+ + Nicotinamide adenine dinucleotide - reduced + Ammonium + R 2 Oxo 3 methylpentanoate  (cytosol)
   Genes: WP_008203322.1

8. Gamma glutamyltransferase (GGTAe2), EC 3.4.19, 3.4.19.13
   Reduced glutathione + H2O ⇌ Cys-Gly + L-Glutamate  (extracellular space)
   Genes: WP_008200711.1

9. Imidazole glycerol 3 phosphate synthase (IG3PS_1), EC 2.4.2.-, 4.1.3.-, 4.3.2.
   L-Glutamine + 5-[(5-phospho-1-deoxyribulos-1-ylamino)methylideneamino]-1-(5-phosphoribosyl)imidazole-4-carboxamide → 5-Amino-1-(5-Phospho-D-ribosyl)imidazole-4-carboxamide + D-erythro-1-(Imidazol-4-yl)glycerol 3-phosphate + L-Glutamate + 2 H+  (cytosol)
   Genes: WP_008199446.1

10. Histidinol phosphate transaminase (HSTPTr), EC 2.6.1.9
   L-Glutamate + 3-(Imidazol-4-yl)-2-oxopropyl phosphate → 2-Oxoglutarate + H+ + L-Histidinol phosphate  (cytosol)
   Genes: WP_008200257.1

11. Imidazolonepropionase (IZPN_1), EC 3.5.2, 3.5.2.7
   H2O + 4-Imidazolone-5-propanoate → N-Formimidoyl-L-glutamate  (cytosol)
   Genes: WP_008201851.1

12. Methylmalonate semialdehyde dehydrogenase  acylating (MMSDHir)
   Coenzyme A + Nicotinamide adenine dinucleotide + S Methylmalonate semialdehyde → CO2 + Nicotinamide adenine dinucleotide - reduced + Propanoyl-CoA  (cytosol)

13. O succinylhomoserine lyase  methanethiol (SHSL3), EC 4.2.99.9
   O-Succinyl-L-homoserine + Methanethiol → H+ + L-Methionine + Succinate  (cytosol)

14. L methionine S oxide reductase  H2O2 (METSR_S2)
   Hydrogen peroxide + L-Methionine → H2O + L Methionine S oxide  (cytosol)
   Genes: WP_040303375.1

15. L methionine S oxide reductase  trdrd (METSR_S1), EC 1.8.4.13, 1.8.4.14
   Reduced thioredoxin + L Methionine S oxide → H2O + L-Methionine + Oxidized thioredoxin  (cytosol)
   Genes: WP_040303375.1

16. Tryptophanase  L cysteine (TRPAS1), EC 4.4.1.1, 4.4.1.28, 4.4.1.8
   L-Cysteine + H2O → H+ + Hydrogen sulfide + Ammonium + Pyruvate  (cytosol)
   Genes: WP_008202462.1

Genes: WP_008197559.1, WP_008198394.1, WP_008201225.1, WP_008200711.1, WP_008200257.1, WP_008199446.1, WP_008203322.1, WP_008201851.1, WP_040303375.1, WP_008198458.1, WP_008202462.1